UMP biosynthesis via salvage pathway in Streptococcus infantis ATCC 700779

Class: Pyrimidine metabolism. Proteins placed by automatic annotation (unreviewed entries).

Sub-pathway: UMP from uracil
Step 1 of 1: uracil phosphoribosyltransferase (EC 2.4.2.9). Genes: upp (HMPREF9423_0419, E8JYQ3)
  UMP + diphosphate = 5-phospho-alpha-D-ribose 1-diphosphate + uracil [RHEA:13017]

Sub-pathway: UMP from uridine
Step 1 of 1: uridine/cytidine kinase (EC 2.7.1.48). Genes: udk (HMPREF9423_0901, E8K088)
  uridine + ATP = UMP + ADP + H(+) [RHEA:16825]
  cytidine + ATP = CMP + ADP + H(+) [RHEA:24674]
